A KEGG organism pathway
Organism: Pendulispora brunnea (Prokaryotes > Bacteria > Myxococcota > Pendulispora)
Derived from the reference map by orthology, which does not show that the pathway is active here.
Only part of this genome's gene assignments is listed here.

Reactions:
- dTDP-4-oxo-6-deoxy-D-glucose <=> dTDP-4-dehydro-beta-L-rhamnose (R06514, EC 5.1.3.13). Catalysed by dTDP-4-dehydrorhamnose 3,5-epimerase: rfbC (LZC95_45470).

The pathway described above: Polyketide sugar unit biosynthesis - Pendulispora brunnea
KEGG pathway pbru00523
Class: Metabolism > Metabolism of terpenoids and polyketides
